A KEGG organism pathway
Organism: Acinonyx jubatus (cheetah) (Eukaryotes > Animals > Mammals > Carnivora)
Genes are placed on KEGG's reference pathway by orthology. The organism may not use every step.

## Interactions and regulation (reference wiring, genes placed by orthology)
* Key: -> activation, -| inhibition, => induced expression, =| repressed expression, --- binding, -+- dissociation, ..> indirect effect, -/- lost interaction, ... state change.
* CRB3 --- PARD6A/PARD6B/PARD6G; PALS1
* PARD6A/PARD6B/PARD6G --- PALS1; PRKCI/PRKCZ
* PRKCI/PRKCZ --- AMOT/AMOTL1/AMOTL2
* PRKCI/PRKCZ -> PARD3; LLGL1/LLGL2 (phosphorylation)
* AMOT/AMOTL1/AMOTL2 -| ARHGAP17
* ARHGAP17 -| CDC42/106972835 [CDC42]; RAC1
* PARD3 -| TIAM1
* TIAM1 -> RAC1
* LLGL1/LLGL2 --- DLG1; SCRIB
* PALS1 --- MPP4; PATJ; MPDZ
* PATJ --- AMOT/AMOTL1/AMOTL2
* MPDZ --- AMOT/AMOTL1/AMOTL2
* CDC42/106972835 [CDC42] -> PARD6A/PARD6B/PARD6G
* PPP2CB group (PPP2CB, PPP2CA, PPP2R1A, PPP2R1B, PPP2R2A, PPP2R2C, PPP2R2B, PPP2R2D) -| PRKCI/PRKCZ (dephosphorylation)
* NF2 -| AMOT/AMOTL1/AMOTL2
* CLDN14 group (CLDN14, CLDN1, CLDN16, CLDN19, CLDN7, CLDN18, CLDN4, CLDN9, CLDN6, CLDN25, CLDN12, CLDN5, CLDN10, CLDN34, CLDN2, CLDN20, CLDN15, CLDN17, CLDN8, CLDN11, CLDN3, CLDN23, 106979312 [CLDN], 106979318 [CLDN], 113597708 [CLDN]) --- CLDN14 group
* CLDN14 group --- TJP3; PARD3; TJP1
* TJP3 --- PATJ
* TJP1 --- TJAP1
* TJAP1 --- the complex of DLG3 + DLG2
* TJP1 --- CGN; CGNL1
* CGN -> GATA4
* CGN -| ARHGEF2
* ARHGEF2 -> RHOA
* RHOA -> GATA4
* GATA4 => CLDN14 group
* CGNL1 -| ARHGEF2
* OCLN --- OCLN
* OCLN --- PARD3; TJP1
* F11R/JAM2/JAM3 --- F11R/JAM2/JAM3
* F11R/JAM2/JAM3 --- PARD3; TJP1
* POPDC1 --- POPDC1
* POPDC1 --- TJP1
* NEDD4/NEDD4L ubiquitinates DLG3
* MARVELD3 --- MARVELD3
* MARVELD3 -| MAP3K1
* MAP3K1 -> MAPK9/MAPK10/MAPK8 (phosphorylation)
* MAPK9/MAPK10/MAPK8 -> JUN (phosphorylation)
* JUN => CD1D group (CD1D, 106985086 [CD1], 106987134 [CD1], 106987150 [CD1], 106987151 [CD1], 106987807 [CD1], 106989574 [CD1], 128312942 [CD1], 128312944 [CD1])
* TJP1 -| YBX3/113597365 [CSDA]/128311508 [CSDA]
* CFTR --- TJP1; NHERF1
* NHERF1 --- EZR/RDX/MSN
* EZR/RDX/MSN --- ACTB/ACTG1
* HSPA4 -| TJP1
* the complex of CDK4 + SYMPK + YBX3/113597365 [CSDA]/128311508 [CSDA] --- CDK4
* the complex of CDK4 + SYMPK + YBX3/113597365 [CSDA]/128311508 [CSDA] -> CCND1
* the complex of CDK4 + SYMPK + YBX3/113597365 [CSDA]/128311508 [CSDA] => PCNA
* the complex of CDK4 + SYMPK + YBX3/113597365 [CSDA]/128311508 [CSDA] =| ERBB2; RUNX1
* Calcium cation -> MAP3K5
* MAP3K5 -> MAP2K7
* MAP2K7 -> MAPK9/MAPK10/MAPK8
* MAPK9/MAPK10/MAPK8 -> SRC
* SRC -> TJP1; OCLN (phosphorylation)
* PRKCE -> EZR/RDX/MSN (phosphorylation)
* TJP1 --- HCLS1/CTTN; VASP
* CGN --- ARHGEF18
* ARHGEF18 -> RHOA
* ARHGEF18 --- PATJ
* RHOA -> ROCK1/ROCK2
* ROCK1/ROCK2 -> MYL2
* HCLS1/CTTN --- ACTR2 group (ACTR2, ACTR3, ACTR3B, ARPC5L, ARPC5, ARPC4, ARPC3, ARPC1B, ARPC1A, ARPC2); ACTB/ACTG1; WHAMM/WAS
* PPP2CB group -| OCLN (dephosphorylation)
* the complex of ACTR2 group + ACTB/ACTG1 + WHAMM/WAS --- ACTR2 group
* PARD3 -> PATJ
* RAB13 -| PRKACB/PRKACA
* PRKACB/PRKACA -> VASP (phosphorylation)
* IGSF5 --- IGSF5
* IGSF5 --- MAGI1
* MAGI1 --- SYNPO; ACTN1/ACTN4
* ACTN1/ACTN4 --- MICALL2
* MICALL2 --- RAB8A/RAB8B; RAB13
* PRKCI/PRKCZ -| EPB41L4B (phosphorylation)
* PRKCI/PRKCZ --- PARD6A/PARD6B/PARD6G
* PRKCI/PRKCZ -> STK11 (phosphorylation)
* EPB41L4B -> ARHGEF18
* STK11 -> PRKAA1 group (PRKAA1, PRKAA2, PRKAB1, PRKAB2, PRKAG1, PRKAG2, PRKAG3) (phosphorylation)
* STK11 -> ARHGEF18
* PRKAA1 group -> MYL2 (phosphorylation, indirect effect)
* MYL2 -> MYH11 group (MYH11, MYH10, MYH9, MYH14, MYL6B, MYL6, MYL9, 106971575 [MYL12], 106971576 [MYL12])
* ACTB/ACTG1 --- SYNPO; ACTN1/ACTN4
* MARVELD2 --- MARVELD2
* MARVELD2 --- TJP1; TUBA8 group (TUBA8, TUBA1B, TUBA4A, TUBAL3, 106969284 [TUBA], 106969285 [TUBA], 106972801 [TUBA], 106983635 [TUBA], 128313779 [TUBA])
* TUBA8 group -> CDC42/106972835 [CDC42]
* CDC42/106972835 [CDC42] -> WHAMM/WAS
* WHAMM/WAS --- ACTR2 group; ACTB/ACTG1
* ACTR2 group --- ACTB/ACTG1
* TJP1 --- TUBA8 group
* F11R --- F11R
* F11R --- AFDN
* AFDN --- TJP1/TJP2; RAP1A
* RAP1A -> ITGB1 (indirect effect)
* TJP1/TJP2 --- RAPGEF2
* RAPGEF2 -> RAP2C/113601475 [RAP2C]
* RAP2C/113601475 [RAP2C] -| RHOA
* F11R --- RAPGEF6; TJP1/TJP2
* RAPGEF6 -> RAP1A

## Genes
* ARPC5L (106965354): actin-related protein 2/3 complex subunit 5-like protein [K05754]
* YBX3 (106965696): Y-box-binding protein 3 isoform X1 [K06099]
* WHAMM (106965949): WASP homolog-associated protein with actin, membranes and microtubules [K20479]
* RUNX1 (106966472): runt-related transcription factor 1 [K08367]
* MICALL2 (106966518): MICAL-like protein 2 isoform X1 [K21068]
* PPP2R2A (106966536): serine/threonine-protein phosphatase 2A regulatory subunit B [K04354]
* PPP2CB (106966583): serine/threonine-protein phosphatase 2A catalytic subunit beta isoform isoform X1 [K04382; EC 3.1.3.16]
* IGSF5 (106966997): junctional adhesion molecule 4 [K06786]
* CLDN14 (106967003): claudin-14 isoform X2 [K06087]
* ITGB1 (106967340): integrin beta-1 isoform X1 [K05719]
* PARD3 (106967346): partitioning defective protein 3 [K04237]
* RAPGEF2 (106967455): Rap guanine nucleotide exchange factor 2 [K08018]
* MYL2 (106967527): myosin regulatory light chain 2 [K10351]
* ARPC3 (106967537): actin-related protein 2/3 complex subunit 3 [K05756]
* CLDN1 (106968017): claudin-1 [K06087]
* CLDN16 (106968018): LOW QUALITY PROTEIN: claudin-16 [K06087]
* TUBA8 (106968459): tubulin alpha-8 chain [K07374]
* MAGI1 (106968847): atrophin-1 interacting protein 3 (BAI1-associated protein 1) [K05631]
* TUBA1B (106969282): tubulin alpha-1B chain [K07374]
* 106969284: tubulin alpha-1A chain [K07374]
* 106969285: tubulin alpha-1C chain isoform X1 [K07374]
* PRKAG1 (106969288): 5'-AMP-activated protein kinase, regulatory gamma subunit [K07200]
* PRKAG2 (106969553): 5'-AMP-activated protein kinase, regulatory gamma subunit [K07200]
* RAP1A (106969628): Ras-related protein Rap-1A [K04353]
* MAPK9 (106969894): mitogen-activated protein kinase 9 isoform X1 [K04440; EC 2.7.11.24]
* ROCK1 (106970030): rho-associated protein kinase 1 isoform X1 [K04514; EC 2.7.11.39]
* TUBA4A (106970047): tubulin alpha-4A chain [K07374]
* ARPC2 (106970059): actin-related protein 2/3 complex subunit 2 [K05758]
* PRKAG3 (106970101): 5'-AMP-activated protein kinase, regulatory gamma subunit [K07200]
* CLDN19 (106970161): claudin-19 [K06087]
* ARHGAP17 (106970447): rho GTPase-activating protein 17 isoform X1 [K20638]
* MYH11 (106970470): myosin-11 isoform X2 [K10352]
* CFTR (106970664): cystic fibrosis transmembrane conductance regulator isoform X1 [K05031; EC 5.6.1.6]
* MAPK10 (106970668): mitogen-activated protein kinase 10 isoform X3 [K04440; EC 2.7.11.24]
* HSPA4 (106970683): heat shock 70kDa protein 4 [K09489]
* RAPGEF6 (106970717): Rap guanine nucleotide exchange factor 6 [K08020]
* AMOT (106970748): angiomotin [K16819]
* MAP2K7 (106970785): dual specificity mitogen-activated protein kinase kinase 7 isoform X1 [K04431; EC 2.7.12.2]
* ARHGEF18 (106970801): rho guanine nucleotide exchange factor 18 isoform X1 [K21066]
* WAS (106970863): actin nucleation-promoting factor WAS [K05747]
* PRKAA1 (106970910): 5'-AMP-activated protein kinase catalytic subunit alpha-1 isoform X3 [K07198; EC 2.7.11.31]
* CCND1 (106971167): G1/S-specific cyclin-D1 [K04503]
* ACTN1 (106971540): alpha-actinin-1 isoform X1 [K05699]
* PALS1 (106971550): protein PALS1 isoform X1 [K06091]
* 106971575: myosin regulatory light polypeptide 9 isoform X1 [K12757]
* 106971576: myosin regulatory light chain 12B [K12757]
* PRKAB1 (106971697): 5'-AMP-activated protein kinase, regulatory beta subunit [K07199]
* PARD6A (106972329): partitioning defective protein 6 [K06093]
* ARPC4 (106972364): actin-related protein 2/3 complex subunit 4 [K05755]
* CLDN7 (106972477): claudin-7 [K06087]
* MYH10 (106972518): myosin-10 isoform X1 [K10352]
* 106972801: LOW QUALITY PROTEIN: tubulin alpha-8 chain [K07374]
* 106972835: cell division control protein 42 homolog [K04393]
* PPP2R1A (106973000): serine/threonine-protein phosphatase 2A regulatory subunit A [K03456]
* PRKACB (106973352): cAMP-dependent protein kinase catalytic subunit beta isoform X1 [K04345; EC 2.7.11.11]
* SYMPK (106973585): symplekin isoform X1 [K06100]
* VASP (106973593): vasodilator-stimulated phosphoprotein isoform X1 [K06274]
* CGNL1 (106973785): cingulin-like protein 1 [K21110]
* TJAP1 (106974026): tight junction protein 4 [K06105]
* SRC (106974507): proto-oncogene tyrosine-protein kinase Src isoform X1 [K05704; EC 2.7.10.2]
* ACTR3 (106974784): actin-related protein 3 [K18584]
* JUN (106974986): transcription factor AP-1 [K04448]
* PRKAA2 (106974988): 5'-AMP-activated protein kinase catalytic subunit alpha-2 isoform X1 [K07198; EC 2.7.11.31]
* PATJ (106975051): InaD-like protein [K06092]
* JAM3 (106975146): junctional adhesion molecule 3 [K06785]
* MAP3K1 (106975243): mitogen-activated protein kinase kinase kinase 1 isoform X1 [K04416; EC 2.7.11.25]
* HCLS1 (106975420): hematopoietic lineage cell-specific protein [K06106]
* GATA4 (106975819): GATA-binding protein 4 [K09183]
* CDK4 (106975871): cyclin-dependent kinase 4 isoform X1 [K02089; EC 2.7.11.22]
* ARPC5 (106975926): actin-related protein 2/3 complex subunit 5 [K05754]
* ACTR2 (106976227): actin-related protein 2 [K17260]
* DLG1 (106976354): disks large protein 1 [K12076]
* EPB41L4B (106976734): band 4.1-like protein 4B [K21111]
* MPDZ (106976839): multiple PDZ domain protein [K06095]
* CLDN18 (106976878): claudin-18 [K06087]
* DLG2 (106976992): discs large protein 2 [K12075]
* MARVELD2 (106977077): MARVEL domain-containing protein 2 [K17291]
* OCLN (106977078): occludin [K06088]
* PRKCE (106977232): protein kinase C epsilon type isoform X1 [K18050; EC 2.7.11.13]
* ROCK2 (106977263): rho-associated protein kinase 2 isoform X1 [K17388; EC 2.7.11.39]
* CLDN4 (106977516): claudin-4 [K06087]
* CDC42 (106977652): cell division control protein 42 homolog isoform X1 [K04393]
* TIAM1 (106977842): T-lymphoma invasion and metastasis-inducing protein 1 [K05731]
* MPP4 (106978284): MAGUK p55 subfamily member 4 [K21109]
* F11R (106978543): junctional adhesion molecule 1 [K06089]
* AFDN (106978645): afadin [K05702]
* CLDN9 (106978778): claudin-9 [K06087]
* CLDN6 (106978780): claudin-6 isoform X1 [K06087]
* POPDC1 (106978888): blood vessel epicardial substance [K21108]
* NEDD4L (106978901): E3 ubiquitin-protein ligase NEDD4-like isoform X1 [K13305; EC 2.3.2.26]
* RHOA (106979239): transforming protein RhoA [K04513]
* MYL9 (106979297): myosin regulatory light polypeptide 9 [K12755]
* 106979312: claudin-22-like [K06087]
* 106979318: putative claudin-24 [K06087]
* CGN (106979544): cingulin [K06102]
* PCNA (106980177): proliferating cell nuclear antigen [K04802]
* ACTN4 (106980245): alpha-actinin-4 isoform X5 [K05699]
* PARD6B (106980381): partitioning defective protein 6 [K06093]
* ERBB2 (106980462): receptor tyrosine-protein kinase erbB-2 isoform X1 [K05083; EC 2.7.10.1]
* CLDN25 (106980582): putative claudin-25 [K06087]
* NEDD4 (106980639): E3 ubiquitin-protein ligase NEDD4 isoform X1 [K10591; EC 2.3.2.26]
* MYH9 (106981034): myosin-9 [K10352]
* ARPC1B (106981184): actin-related protein 2/3 complex subunit 1B [K05757]
* ARPC1A (106981214): actin-related protein 2/3 complex subunit 1A [K05757]
* LLGL1 (106981393): lethal(2) giant larvae protein homolog 1 isoform X1 [K06094]
* ARHGEF2 (106981513): rho guanine nucleotide exchange factor 2 isoform X2 [K12791]
* RAP2C (106981594): Ras-related protein Rap-2C [K07839]
* TJP3 (106982131): tight junction protein 3 [K06097]
* DLG3 (106982389): discs large protein 3 [K21098]
* RAC1 (106982604): ras-related C3 botulinum toxin substrate 1 isoform X2 [K04392]
* EZR (106982680): ezrin isoform X1 [K08007]
* PPP2R2C (106982733): serine/threonine-protein phosphatase 2A regulatory subunit B [K04354]
* CTTN (106982863): src substrate cortactin isoform X1 [K06106]
* MYH14 (106983127): myosin-14 isoform X2 [K10352]
* CLDN12 (106983349): claudin-12 [K06087]
* JAM2 (106983457): junctional adhesion molecule 2 [K06735]
* CD1D (106983552): T-cell surface glycoprotein CD1 [K06448]
* CLDN5 (106983598): claudin-5 [K06087]
* 106983635: tubulin alpha-3 chain [K07374]
* MAP3K5 (106983673): mitogen-activated protein kinase kinase kinase 5 isoform X1 [K04426; EC 2.7.11.25]
* STK11 (106983714): serine/threonine-protein kinase STK11 isoform X1 [K07298; EC 2.7.11.1]
* TJP1 (106983747): tight junction protein 1 [K05701]
* RDX (106984051): radixin [K05762]
* CLDN10 (106984231): claudin-10 isoform X7 [K06087]
* PPP2R1B (106984444): serine/threonine-protein phosphatase 2A regulatory subunit A [K03456]
* ACTR3B (106984458): actin-related protein 3B isoform X1 [K18584]
* ACTB (106984514): actin, cytoplasmic 1 [K05692]
* CLDN34 (106984568): claudin-34 [K06087]
* PRKCZ (106984642): protein kinase C zeta type isoform X1 [K18952; EC 2.7.11.13]
* PPP2CA (106984892): serine/threonine-protein phosphatase 2A catalytic subunit alpha isoform isoform X1 [K04382; EC 3.1.3.16]
* PPP2R2B (106984955): serine/threonine-protein phosphatase 2A regulatory subunit B [K04354]
* 106985086: T-cell surface glycoprotein CD1 [K06448]
* SYNPO (106985396): synaptopodin [K21112]
* NF2 (106985457): merlin [K16684]
* CLDN2 (106985477): claudin-2 [K06087]
* MSN (106985595): moesin [K05763]
* PPP2R2D (106985785): serine/threonine-protein phosphatase 2A regulatory subunit B [K04354]
* PRKACA (106985791): cAMP-dependent protein kinase catalytic subunit alpha isoform X1 [K04345; EC 2.7.11.11]
* TJP2 (106985799): tight junction protein 2 [K06098]
* PRKAB2 (106985832): 5'-AMP-activated protein kinase, regulatory beta subunit [K07199]
* RAB8A (106985924): ras-related protein Rab-8A [K07901]
* RAB8B (106986399): ras-related protein Rab-8B [K07902]
* CLDN20 (106986743): claudin-20 [K06087]
* MYL6B (106986905): myosin light chain 6B [K12751]
* MYL6 (106986907): myosin light polypeptide 6 isoform X2 [K12751]
* CACNA1D (106986998): voltage-dependent calcium channel L type alpha-1D [K04851]
* AMOTL1 (106987011): angiomotin like [K06104]
* 106987134: T-cell surface glycoprotein CD1 [K06448]
* 106987150: T-cell surface glycoprotein CD1 [K06448]
* 106987151: T-cell surface glycoprotein CD1 [K06448]
* RAB13 (106987263): ras-related protein Rab-13 isoform X1 [K06109]
* ACTG1 (106987399): actin, cytoplasmic 2 [K05692]
* AMOTL2 (106987408): angiomotin like [K06104]
* MARVELD3 (106987650): MARVEL domain-containing protein 3 [K21099]
* NHERF1 (106987729): sodium/hydrogen exchange regulatory cofactor NHE-RF1 [K13365]
* LLGL2 (106987744): LLGL scribble cell polarity complex component 2 isoform X1 [K06094]
* 106987807: T-cell surface glycoprotein CD1 [K06448]
* CLDN15 (106988107): claudin-15 isoform X1 [K06087]
* TUBAL3 (106988132): tubulin alpha chain-like 3 isoform X2 [K07374]
* CLDN17 (106988633): claudin-17 [K06087]
* CLDN8 (106988635): claudin-8 [K06087]
* SCRIB (106988832): protein scribble [K16175]
* 106989574: T-cell surface glycoprotein CD1 [K06448]
* MAPK8 (106989581): mitogen-activated protein kinase 8 isoform X1 [K04440; EC 2.7.11.24]
* PRKCI (106990045): protein kinase C iota type isoform X1 [K06069; EC 2.7.11.13]
* CLDN11 (106990072): claudin-11 [K06087]
* CLDN3 (113594499): claudin-3 [K06087]
* CRB3 (113596366): crumbs 3 [K06090]
* 113597365: Y-box-binding protein 3-like [K06099]
* 113597708: putative claudin-24 [K06087]
* 113601475: Ras-related protein Rap-2C [K07839]
* PARD6G (113602329): partitioning defective protein 6 [K06093]
* CLDN23 (113604662): claudin-23 [K06087]
* 128311508: Y-box-binding protein 3-like [K06099]
* 128312942: T-cell surface glycoprotein CD1 [K06448]
* 128312944: T-cell surface glycoprotein CD1 [K06448]
* 128313779: tubulin alpha-3 chain [K07374]

## Compounds on the reference map, across all species
Calcium cation

This pathway is Tight junction - Acinonyx jubatus (cheetah).
KEGG pathway aju04530
Class: Cellular Processes > Cellular community - eukaryotes

Tight junctions (TJs) are essential for establishing a selectively permeable barrier to diffusion through the paracellular space between neighboring cells. TJs are composed of at least three types of transmembrane protein -occludin, claudin and junctional adhesion molecules (JAMs)- and a cytoplasmic 'plaque' consisting of many different proteins that form large complexes. These are proposed to be involved in junction assembly, barrier regulation, cell polarity, gene transcription, and other pathways.

## Related pathways
* Adherens junction; Regulation of actin cytoskeleton
